Lipoprotein biosynthesis (signal peptide cleavage) in Alkaliphilus peptidifermentans DSM 18978

Class: Protein modification. Proteins placed by automatic annotation (unreviewed entries).

Other members. Genes: lspA (SAMN03080606_00342, A0A1G5B9D8)
